Type III secretion system in Actinokineospora UTMC 2448

Genome GCF_024760565.1 (Actinomycetota); 1 of 37 orthologous groups present.

- YopM, Type III secretion system effector YopM, contains leucine-rich repeats (COG4886): Actkin_RS27325 (WP_258904764.1, 355 aa)
Not found in this genome: FlgN (COG3418), MltE (COG0741), LcrH (COG6021), LcrQ (COG6030), SctA (COG6009), SctB (COG6010), SctD (COG6011), SctE (COG5613), SctF (COG6012), SctG (COG3126), SctI (COG6013), SctJ (COG4669), SctK (COG6014), SctL (COG1317), SctN (COG1157), SctO (COG6015), SctP (COG6016), SctQ (COG1886), SctR (COG4790), SctS (COG4794), SctT (COG4791), SctU (COG4792), SctV (COG4789), SctW (COG6017), SycN (COG6023), TyeA (COG6024), YlqH (COG2257), YopE (COG6025), YopH (COG5599), YopP (COG6026), YopR (COG6028), YopT (COG6029), YscB (COG6020), YscE (COG6019), YscG (COG6018), YscX (COG6022)
